Metabolic network bigg_iYL1228 of Klebsiella pneumoniae subsp. pneumoniae (strain ATCC 700721 / MGH 78578): one group of reactions.

- O-Phospho-4-hydroxy-L-threonine:2-oxoglutarate aminotransferase (OHPBAT): 2-oxoglutarate + 4-(phosphooxy)-L-threonine <=> (R)-3-hydroxy-2-oxo-4-phosphooxybutanoate + L-glutamate [cytoplasm]. Genes: KPN78578_09100
- Putrescine Transaminase (PTRCTA): putrescine + 2-oxoglutarate => 4-aminobutanal + L-glutamate [cytoplasm]. Genes: KPN78578_34720
- Succinyldiaminopimelate transaminase (SDPTA): 2-oxoglutarate + N-succinyl-(2S,6S)-2,6-diaminopimelate <=> (S)-2-succinylamino-6-oxoheptanedioate + L-glutamate [cytoplasm]. Genes: KPN_01221 or KPN_01493 or KPN_03745
- Succinylornithine transaminase (SOTA): N(2)-succinyl-L-ornithine + 2-oxoglutarate => N-succinyl-L-glutamate 5-semialdehyde + L-glutamate [cytoplasm]. Genes: KPN_01221 or KPN_01493 or KPN_03745
- UDP-4''-ketopentose:UDP-4-amino-4-deoxy-L-arabinose aminotransferase (UDPKAAT): 2-oxoglutarate + UDP-4-amino-4-deoxy-beta-L-arabinose <=> UDP-beta-L-threo-pentopyranos-4-ulose + L-glutamate [cytoplasm]. Genes: KPN78578_38100
- Valine-pyruvate aminotransferase (VPAMTr): L-alanine + 3-methyl-2-oxobutanoate => L-valine + pyruvate [cytoplasm]. Genes: KPN_03936
- Phenylalanine transaminase (PHETA1): 2-oxoglutarate + L-phenylalanine <=> 3-phenylpyruvate + L-glutamate [cytoplasm]. Genes: KPN_00645 or KPN_00955 or KPN_01365 or KPN_04269 or KPN_04441
- DTDP-4-amino-4,6-dideoxy-D-glucose transaminase (TDPAGTA): dTDP-4-dehydro-6-deoxy-alpha-D-glucose + L-glutamate => dTDP-4-amino-4,6-dideoxy-alpha-D-glucose + 2-oxoglutarate [cytoplasm]. Genes: KPN_04291
- Adenosylmethionine-8-amino-7-oxononanoate transaminase (AMAOTr): (7R,8S)-7,8-diammoniononanoate + S-Adenosyl-4-methylthio-2-oxobutanoate <=> S-adenosyl-L-methionine + (8S)-8-amino-7-oxononanoate [cytoplasm]. Genes: KPN_00799
- Tyrosine transaminase (TYRTA): 2-oxoglutarate + L-tyrosine <=> 3-(4-hydroxyphenyl)pyruvate + L-glutamate [cytoplasm]. Genes: KPN_00645 or KPN_00955 or KPN_01365 or KPN_04441
- Glutamine-fructose-6-phosphate transaminase (GF6PTA): beta-D-fructose 6-phosphate + L-glutamine => alpha-D-glucosamine 6-phosphate + L-glutamate [cytoplasm]. Genes: KPN_04134
- Tryptophan transaminase (TRPTA): L-tryptophan + 2-oxoglutarate <=> indole-3-pyruvate + L-glutamate [cytoplasm]. Genes: KPN_01365 or KPN_04441
- Phosphoserine transaminase (PSERT): 3-phosphooxypyruvate + L-glutamate => O-phospho-L-serine + 2-oxoglutarate [cytoplasm]. Genes: KPN78578_09100
- Isoleucine transaminase (ILETA): 3-methyl-2-oxopentanoate + L-glutamate <=> L-isoleucine + 2-oxoglutarate [cytoplasm]. Genes: KPN_04269
- Aspartate transaminase (ASPTA): L-aspartate + 2-oxoglutarate <=> oxaloacetate + L-glutamate [cytoplasm]. Genes: KPN_00645 or KPN_00955
- Leucine transaminase (irreversible) (LEUTAi): 4-methyl-2-oxopentanoate + L-glutamate => L-leucine + 2-oxoglutarate [cytoplasm]. Genes: KPN_01365 or KPN_04269 or KPN_04441
- 4-aminobutyrate transaminase (ABTA): 2-oxoglutarate + 4-aminobutanoate => succinate semialdehyde + L-glutamate [cytoplasm]. Genes: KPN_00255 or KPN_03825
- Acetylornithine transaminase (ACOTA): N-acetyl-L-glutamate 5-semialdehyde + L-glutamate <=> 2-oxoglutarate + N(2)-acetyl-L-ornithine [cytoplasm]. Genes: KPN_01221 or KPN_01493 or KPN_03745
- 4-amino-4-deoxychorismate synthase (ADCS): chorismate + L-glutamine => 4-amino-4-deoxychorismate + L-glutamate [cytoplasm]. Genes: KPN_02328 and KPN_03746
- D-alanine transaminase (ALATA_D2): D-alanine + pyridoxal 5'-phosphate => pyruvate + pyridoxamine 5'-phosphate [cytoplasm]. Genes: KPN_00903 and KPN78578_28250
- L-alanine transaminase (ALATA_L): L-alanine + 2-oxoglutarate <=> pyruvate + L-glutamate [cytoplasm]
- Alanine transaminase (ALATA_L2): L-alanine + pyridoxal 5'-phosphate => pyruvate + pyridoxamine 5'-phosphate [cytoplasm]. Genes: KPN_00903 and KPN78578_28250
- Histidinol-phosphate transaminase (HSTPT): 3-(imidazol-4-yl)-2-oxopropyl phosphate + L-glutamate => 2-oxoglutarate + L-histidinol phosphate [cytoplasm]. Genes: KPN78578_24340
- 5-aminopentanoate:2-oxoglutarate aminotransferase (APTNAT): 2-oxoglutarate + 5-aminopentanoate <=> 5-oxopentanoate + L-glutamate [cytoplasm]. Genes: KPN_00255
- Methionine transaminase (ARAT/UNK3): 4-methylsulfanyl-2-oxobutanoate + L-glutamate => 2-oxoglutarate + L-methionine [cytoplasm]. Genes: KPN_01365 or KPN_04441
- Valine transaminase (VALTA): L-valine + 2-oxoglutarate <=> 3-methyl-2-oxobutanoate + L-glutamate [cytoplasm]. Genes: KPN_04269

Group: Transferases: transferring nitrogenous groups (EC 2.6)
